Organism: Acinetobacter schindleri NIPH 900. Proteins placed by automatic annotation (unreviewed entries).

Member: UDP-glucose 4-epimerase (EC 5.1.3.2). Genes: F965_01366 (N8Y2F4)
  UDP-alpha-D-glucose = UDP-alpha-D-galactose [RHEA:22168]

Pathway: galactose metabolism (carbohydrate metabolism) in Acinetobacter schindleri NIPH 900.
